# Alanine, aspartate and glutamate metabolism - Comamonas odontotermitis
KEGG pathway codo00250
Organism: Comamonas odontotermitis (Prokaryotes > Bacteria > Betaproteobacteria > Comamonas)
Derived from the reference map by orthology, which does not show that the pathway is active here.
Class: Metabolism > Amino acid metabolism

Reactions
Succinate semialdehyde => Succinate. Succinate semialdehyde + NAD+ + H2O <=> Succinate + NADH + H+ (R00713, EC 1.2.1.16). Catalysed by succinate-semialdehyde dehydrogenase / glutarate-semialdehyde dehydrogenase: LAD35_00860, LAD35_18395.
Succinate semialdehyde => Succinate. Succinate semialdehyde + NADP+ + H2O <=> Succinate + NADPH + H+ (R00714, EC 1.2.1.16, 1.2.1.79). Catalysed by succinate-semialdehyde dehydrogenase / glutarate-semialdehyde dehydrogenase: LAD35_00860, LAD35_18395.
L-Glutamate <=> Ammonia + 2-Oxoglutarate. L-Glutamate + NAD+ + H2O <=> 2-Oxoglutarate + Ammonia + NADH + H+ (R00243, EC 1.4.1.3). Catalysed by glutamate dehydrogenase (NAD(P)+): LAD35_00965.
L-Glutamate <=> Ammonia + 2-Oxoglutarate. L-Glutamate + NADP+ + H2O <=> 2-Oxoglutarate + Ammonia + NADPH + H+ (R00248, EC 1.4.1.13, 1.4.1.3, 1.4.1.4). Catalysed by glutamate dehydrogenase (NAD(P)+): LAD35_00965; glutamate dehydrogenase (NADP+): gdhA (LAD35_14480); glutamate synthase (NADPH) large chain: LAD35_17465; glutamate synthase (NADPH) small chain: LAD35_17460.
L-Glutamine + 2-Oxoglutarate => L-Glutamate. 2 L-Glutamate + NADP+ <=> L-Glutamine + 2-Oxoglutarate + NADPH + H+ (R00114, EC 1.4.1.13). Catalysed by glutamate synthase (NADPH) large chain: LAD35_17465; glutamate synthase (NADPH) small chain: LAD35_17460.
L-Glutamate => L-Glutamine. ATP + L-Glutamate + Ammonia <=> ADP + Orthophosphate + L-Glutamine (R00253, EC 6.3.1.2). Catalysed by glutamine synthetase: glnA (LAD35_11830).
L-Glutamine => Ammonia + L-Glutamate. L-Glutamine + H2O <=> L-Glutamate + Ammonia (R00256, EC 3.5.1.38, 6.3.5.5). Catalysed by carbamoyl-phosphate synthase large subunit: carB (LAD35_14070); carbamoyl-phosphate synthase small subunit: carA (LAD35_14080); glutamin-(asparagin-)ase: LAD35_18455.
L-Glutamine => Carbamoyl phosphate. 2 ATP + L-Glutamine + HCO3- + H2O <=> 2 ADP + Orthophosphate + L-Glutamate + Carbamoyl phosphate (R00575, EC 6.3.5.5). Catalysed by carbamoyl-phosphate synthase large subunit: carB; carbamoyl-phosphate synthase small subunit: carA.
L-Glutamine => D-Glucosamine 6-phosphate. L-Glutamine + D-Fructose 6-phosphate <=> L-Glutamate + D-Glucosamine 6-phosphate (R00768, EC 2.6.1.16). Catalysed by glutamine---fructose-6-phosphate transaminase (isomerizing): glmS (LAD35_18195).
L-Glutamine => 5-Phosphoribosylamine. 5-Phosphoribosylamine + Diphosphate + L-Glutamate <=> L-Glutamine + 5-Phospho-alpha-D-ribose 1-diphosphate + H2O (R01072, EC 2.4.2.14). Catalysed by amidophosphoribosyltransferase: purF (LAD35_08430).
(S)-1-Pyrroline-5-carboxylate <=> L-Glutamate. (S)-1-Pyrroline-5-carboxylate + NAD+ + 2 H2O <=> L-Glutamate + NADH + H+ (R00707, EC 1.2.1.88). Catalysed by RHH-type transcriptional regulator, proline utilization regulon repressor / proline dehydrogenase / delta 1-pyrroline-5-carboxylate dehydrogenase: putA (LAD35_20115).
(S)-1-Pyrroline-5-carboxylate <=> L-Glutamate. (S)-1-Pyrroline-5-carboxylate + NADP+ + 2 H2O <=> L-Glutamate + NADPH + H+ (R00708, EC 1.2.1.88). Catalysed by RHH-type transcriptional regulator, proline utilization regulon repressor / proline dehydrogenase / delta 1-pyrroline-5-carboxylate dehydrogenase: putA.
L-Alanine <=> Pyruvate. L-Alanine + 2-Oxoglutarate <=> Pyruvate + L-Glutamate (R00258, EC 2.6.1.2). Catalysed by alanine-synthesizing transaminase: LAD35_04655.
L-Asparagine => L-Aspartate. L-Asparagine + H2O <=> L-Aspartate + Ammonia (R00485, EC 3.5.1.1, 3.5.1.38). Catalysed by L-asparaginase: LAD35_10065, LAD35_11855, LAD35_13510; glutamin-(asparagin-)ase: LAD35_18455; L-asparaginase / beta-aspartyl-peptidase: LAD35_07320.
L-Aspartate <=> D-Aspartate (R00491, EC 5.1.1.13). Catalysed by aspartate racemase: LAD35_00680.
L-Aspartate => N6-(1,2-Dicarboxyethyl)-AMP. GTP + IMP + L-Aspartate <=> GDP + Orthophosphate + N6-(1,2-Dicarboxyethyl)-AMP (R01135, EC 6.3.4.4). Catalysed by adenylosuccinate synthase: LAD35_12620.
N6-(1,2-Dicarboxyethyl)-AMP => Fumarate. N6-(1,2-Dicarboxyethyl)-AMP <=> Fumarate + AMP (R01083, EC 4.3.2.2). Catalysed by adenylosuccinate lyase: purB (LAD35_19560).
L-Aspartate => N-Carbamoyl-L-aspartate. Carbamoyl phosphate + L-Aspartate <=> Orthophosphate + N-Carbamoyl-L-aspartate (R01397, EC 2.1.3.2). Catalysed by aspartate carbamoyltransferase catalytic subunit: LAD35_21215.
L-Aspartate => N-(L-Arginino)succinate. ATP + L-Citrulline + L-Aspartate <=> AMP + Diphosphate + N-(L-Arginino)succinate (R01954, EC 6.3.4.5). Catalysed by argininosuccinate synthase: argG (LAD35_08395).
N-(L-Arginino)succinate => Fumarate. N-(L-Arginino)succinate <=> Fumarate + L-Arginine (R01086, EC 4.3.2.1). Catalysed by argininosuccinate lyase: argH (LAD35_16305).
